Fructose and mannose metabolism in Pseudovibrio stylochi UST20140214 052
Subsystem of EMBL GEMs Pseudovibrio stylochi UST20140214 052, a genome-scale metabolic model of Pseudovibrio stylochi UST20140214 052. It holds 3 reactions and 2 genes.
The model file names no subsystems; reactions are grouped by the subsystem or pathway that their identifiers have in BiGG, VMH, KEGG or MetaCyc, so a group may be only a fragment of its pathway.

1. D Fructose 1 phosphate D glyceraldehyde 3 phosphate lyase (FBA2), EC 4.1.2.13
   D-Fructose 1-phosphate <=> Dihydroxyacetone phosphate + D-Glyceraldehyde  (cytosol)
   Genes: WP_068086125.1

2. Mannose 1 phosphate guanylyltransferase (MAN1PT), EC 2.7.7.13
   GTP + H+ + D-Mannose 1-phosphate => GDP-D-mannose + Diphosphate  (cytosol)
   Genes: WP_068085118.1

3. L-rhamnose transport via proton symport (RMNt)
   H+ [extracellular space] + L-Rhamnose [extracellular space] => H+ [cytosol] + L-Rhamnose [cytosol]